Lipoic acid metabolism - Sediminispirochaeta smaragdinae
KEGG pathway ssm00785
Organism: Sediminispirochaeta smaragdinae (Prokaryotes > Bacteria > Spirochaetota > Sediminispirochaeta)
Genes are placed on KEGG's reference pathway by orthology. The organism may not use every step.
Class: Metabolism > Metabolism of cofactors and vitamins

## Pyruvate oxidation, pyruvate => acetyl-CoA (module M00307, complete in this genome)
1) Pyruvate + Thiamin diphosphate => 2-(alpha-Hydroxyethyl)thiamine diphosphate. Pyruvate + Thiamin diphosphate <=> 2-(alpha-Hydroxyethyl)thiamine diphosphate + CO2 (R00014, EC 1.2.4.1). Catalysed by pyruvate dehydrogenase E1 component subunit alpha: Spirs_0591; pyruvate dehydrogenase E1 component subunit beta: Spirs_0590.
2) 2-(alpha-Hydroxyethyl)thiamine diphosphate + Enzyme N6-(lipoyl)lysine <=> [Dihydrolipoyllysine-residue acetyltransferase] S-acetyldihydrolipoyllysine + Thiamin diphosphate (R03270, EC 1.2.4.1). Catalysed by pyruvate dehydrogenase E1 component subunit alpha: Spirs_0591; pyruvate dehydrogenase E1 component subunit beta: Spirs_0590.
3) [Dihydrolipoyllysine-residue acetyltransferase] S-acetyldihydrolipoyllysine => Acetyl-CoA + Enzyme N6-(dihydrolipoyl)lysine. Acetyl-CoA + Enzyme N6-(dihydrolipoyl)lysine <=> CoA + [Dihydrolipoyllysine-residue acetyltransferase] S-acetyldihydrolipoyllysine (R02569, EC 2.3.1.12). Catalysed by pyruvate dehydrogenase E2 component (dihydrolipoyllysine-residue acetyltransferase): Spirs_0589.
* Alternative to steps 1-3: Pyruvate => Acetyl-CoA. Pyruvate + CoA + NAD+ <=> Acetyl-CoA + CO2 + NADH + H+ (R00209, EC 1.2.1.104). Catalysed by pyruvate dehydrogenase E1 component subunit alpha: Spirs_0591; pyruvate dehydrogenase E1 component subunit beta: Spirs_0590; dihydrolipoyl dehydrogenase: Spirs_0588; pyruvate dehydrogenase E2 component (dihydrolipoyllysine-residue acetyltransferase): Spirs_0589. Alternatively: 2 Reduced ferredoxin + Acetyl-CoA + CO2 + 2 H+ <=> 2 Oxidized ferredoxin + Pyruvate + CoA (R01196, EC 1.2.7.1). Catalysed by pyruvate-ferredoxin/flavodoxin oxidoreductase: Spirs_0620. Alternatively: Pyruvate + CoA + Oxidized flavodoxin <=> Acetyl-CoA + CO2 + Reduced flavodoxin (R10866, EC 1.2.8.1). Catalysed by pyruvate-ferredoxin/flavodoxin oxidoreductase: Spirs_0620.
4) Enzyme N6-(dihydrolipoyl)lysine <=> Enzyme N6-(lipoyl)lysine. Enzyme N6-(dihydrolipoyl)lysine + NAD+ <=> Enzyme N6-(lipoyl)lysine + NADH + H+ (R07618, EC 1.8.1.4). Catalysed by dihydrolipoyl dehydrogenase: Spirs_0588.

## Glycine cleavage system (module M00621, complete in this genome)
1) Glycine + Lipoylprotein <=> [Protein]-S8-aminomethyldihydrolipoyllysine + CO2 (R03425, EC 1.4.4.2). Catalysed by glycine cleavage system P protein (glycine dehydrogenase) subunit 1: Spirs_2133; glycine cleavage system P protein (glycine dehydrogenase) subunit 2: Spirs_2132.
2) [Protein]-S8-aminomethyldihydrolipoyllysine + Tetrahydrofolate <=> Dihydrolipoylprotein + 5,10-Methylenetetrahydrofolate + Ammonia (R04125, EC 2.1.2.10). Catalysed by glycine cleavage system T protein (aminomethyltransferase): Spirs_2135.
3) Dihydrolipoylprotein <=> Lipoylprotein. Dihydrolipoylprotein + NAD+ <=> Lipoylprotein + NADH + H+ (R03815, EC 1.8.1.4). Catalysed by dihydrolipoyl dehydrogenase: Spirs_0588.
4) From the substrate of step 2: Glycine + Tetrahydrofolate => Ammonia + 5,10-Methylenetetrahydrofolate. Glycine + Tetrahydrofolate + NAD+ <=> 5,10-Methylenetetrahydrofolate + Ammonia + CO2 + NADH + H+ (R01221, EC 1.4.1.27). Catalysed by glycine cleavage system P protein (glycine dehydrogenase) subunit 1: Spirs_2133; glycine cleavage system P protein (glycine dehydrogenase) subunit 2: Spirs_2132; dihydrolipoyl dehydrogenase: Spirs_0588; glycine cleavage system T protein (aminomethyltransferase): Spirs_2135; glycine cleavage system H protein: Spirs_2134.

## Further reactions
* (R)-Lipoate => Lipoyl-AMP. ATP + (R)-Lipoate <=> Diphosphate + Lipoyl-AMP (R07770, EC 6.3.1.20). Catalysed by lipoate---protein ligase: Spirs_4112.
* Octanoic acid => [Lipoyl-carrier protein E2]-N6-octanoyl-L-lysine. ATP + Octanoic acid + Lipoyl-carrier protein E2 <=> [Lipoyl-carrier protein E2]-N6-octanoyl-L-lysine + AMP + Diphosphate (R12429, EC 6.3.1.20). Catalysed by lipoate---protein ligase: Spirs_4112.
* (R)-Lipoate => Lipoylprotein. ATP + (R)-Lipoate + Glycine cleavage system H <=> Lipoylprotein + AMP + Diphosphate (R12433, EC 6.3.1.20). Catalysed by lipoate---protein ligase: Spirs_4112.
* Dihydrolipoate => Dihydrolipoyl-AMP. ATP + Dihydrolipoate <=> Dihydrolipoyl-AMP + Diphosphate (R12434). Catalysed by lipoate---protein ligase: Spirs_4112.
* (R)-Lipoate => Enzyme N6-(lipoyl)lysine. ATP + (R)-Lipoate + Lipoyl-carrier protein E2 <=> Enzyme N6-(lipoyl)lysine + AMP + Diphosphate (R12449, EC 6.3.1.20). Catalysed by lipoate---protein ligase: Spirs_4112.

## Modules complete in this genome
* Glycine cleavage system (M00621)
* Pyruvate oxidation, pyruvate => acetyl-CoA (M00307)
